Siroheme biosynthesis in Salinisphaera orenii subsp. orenii MK-B5

Class: Porphyrin-containing compound metabolism. Proteins placed by automatic annotation (unreviewed entries).

Sub-pathway: precorrin-2 from uroporphyrinogen III
Step 1 of 1: uroporphyrinogen-III C-methyltransferase (EC 2.1.1.107); precorrin-2 dehydrogenase (EC 1.3.1.76); sirohydrochlorin ferrochelatase (EC 4.99.1.4). Genes: cysG (SAOR_08470, A0A423PP92)
  uroporphyrinogen III + 2 S-adenosyl-L-methionine = precorrin-2 + 2 S-adenosyl-L-homocysteine + H(+) [RHEA:32459]
  precorrin-2 + NAD(+) = sirohydrochlorin + NADH + 2 H(+) [RHEA:15613]
  siroheme + 2 H(+) = sirohydrochlorin + Fe(2+) [RHEA:24360]

Not placed at a step:
Other members. Genes: SAOR_10820 (A0A423PKR5)
